L-tryptophan biosynthesis in Sneathiella chungangensis

Class: Amino-acid biosynthesis. Proteins placed by automatic annotation (unreviewed entries).

Sub-pathway: L-tryptophan from chorismate
Step 1 of 5: anthranilate synthase (EC 4.1.3.27). Genes: trpE (GQF03_01315, A0A845M9N0)
  chorismate + L-glutamine = anthranilate + pyruvate + L-glutamate + H(+) [RHEA:21732]
Step 2 of 5: anthranilate phosphoribosyltransferase (EC 2.4.2.18). Genes: trpD (GQF03_01330, A0A845M8D3)
  N-(5-phospho-beta-D-ribosyl)anthranilate + diphosphate = 5-phospho-alpha-D-ribose 1-diphosphate + anthranilate [RHEA:11768]
Step 3 of 5: phosphoribosylanthranilate isomerase (EC 5.3.1.24). Genes: trpF (GQF03_17340, A0A845MKM4)
  N-(5-phospho-beta-D-ribosyl)anthranilate = 1-(2-carboxyphenylamino)-1-deoxy-D-ribulose 5-phosphate [RHEA:21540]
Step 4 of 5: indole-3-glycerol-phosphate synthase (EC 4.1.1.48). Genes: trpC (GQF03_01335, A0A845M9C5)
  1-(2-carboxyphenylamino)-1-deoxy-D-ribulose 5-phosphate + H(+) = (1S,2R)-1-C-(indol-3-yl)glycerol 3-phosphate + CO2 + H2O [RHEA:23476]
Step 5 of 5: tryptophan synthase (EC 4.2.1.20). Genes: trpB (GQF03_17335, A0A845MK29), trpA (GQF03_17330, A0A845MLM3)
  (1S,2R)-1-C-(indol-3-yl)glycerol 3-phosphate + L-serine = D-glyceraldehyde 3-phosphate + L-tryptophan + H2O [RHEA:10532]
